Organism: Methanolobus tindarius DSM 2278. Proteins placed by automatic annotation (unreviewed entries).

Member: glycine hydroxymethyltransferase (EC 2.1.2.1). Genes: glyA (MettiDRAFT_1396, W9DR46)
  (6R)-5,10-methylene-5,6,7,8-tetrahydrofolate + glycine + H2O = (6S)-5,6,7,8-tetrahydrofolate + L-serine [RHEA:15481]
Member: methylenetetrahydrofolate dehydrogenase (NADP(+)) (EC 1.5.1.5); methenyltetrahydrofolate cyclohydrolase (EC 3.5.4.9). Genes: folD (MettiDRAFT_1397, W9DX07)
  (6R)-5,10-methylene-5,6,7,8-tetrahydrofolate + NADP(+) = (6R)-5,10-methenyltetrahydrofolate + NADPH [RHEA:22812]
  (6R)-5,10-methenyltetrahydrofolate + H2O = (6R)-10-formyltetrahydrofolate + H(+) [RHEA:23700]
Other members. Genes: MettiDRAFT_1417 (W9DX32)

Pathway: tetrahydrofolate interconversion (one-carbon metabolism) in Methanolobus tindarius DSM 2278.
